One subsystem of EMBL GEMs Phycicoccus dokdonensis DSM 22329, a genome-scale metabolic model of Phycicoccus dokdonensis DSM 22329: 4 reactions and 4 genes.
The model file names no subsystems; reactions are grouped by the subsystem or pathway that their identifiers have in BiGG, VMH, KEGG or MetaCyc, so a group may be only a fragment of its pathway.

- L-2-Amino-3-oxobutanoate + Coenzyme A => Acetyl-CoA + Glycine in the cytosol. Glycine C acetyltransferase  irreversible (EC 2.3.1.37), encoded by WP_091782299.1.
- L-Homoserine + Nicotinamide adenine dinucleotide <=> L-Aspartate 4-semialdehyde + H+ + Nicotinamide adenine dinucleotide - reduced in the cytosol. HSDx (EC 1.1.1.3), encoded by WP_091789034.1.
- L-Allo-threonine => Acetaldehyde + Glycine in the cytosol. L-allo-Threonine Aldolase (EC 4.1.2.5), encoded by WP_091780483.1 or WP_091789204.1.
- L-Threonine => Acetaldehyde + Glycine in the cytosol. Threonine aldolase (EC 4.1.2.5), encoded by WP_091780483.1 or WP_091789204.1.

Genes: WP_091782299.1, WP_091789034.1, WP_091780483.1, WP_091789204.1

Subsystem: Glycine, serine, alanine, and threonine metabolism